Target: Hgsnat
Organism: Mus musculus (translated from human by orthology)
Identifier: Q3UDW8
Protein name: Heparan-alpha-glucosaminide N-acetyltransferase

Regulation collected from pathway and interaction resources:
Foxp3 (Forkhead box protein P3) regulates transcription of Hgsnat [HTRIdb; PMID 20554955]